Organism: Litorivicinus lipolyticus IMCC 1097, genome GCF_009650135.1 (Gammaproteobacteria); 3 of 5 orthologous groups of one pathway present.

- GcvT, Glycine cleavage system protein T (aminomethyltransferase) (COG0404; EC 2.1.2.10): GH975_RS07510 (WP_153713930.1, 1000 aa), GH975_RS07590 (WP_153713946.1, 968 aa)
- GcvH, Glycine cleavage system protein H (lipoate-binding) (COG0509): GH975_RS09140 (WP_153714229.1, 125 aa)
- Lpd, Dihydrolipoyl dehydrogenase (COG1249; EC 1.8.1.4): GH975_RS00160 (WP_153712556.1, 711 aa), GH975_RS04880 (WP_153713452.1, 463 aa), GH975_RS05305 (WP_153713529.1, 450 aa), GH975_RS08120 (WP_153714041.1, 479 aa)
Not found in this genome: GcvP1 (COG0403), GcvP2 (COG1003)

Pathway or system: Glycine cleavage.
